A KEGG organism pathway
Organism: Phaeobacter inhibens DSM 17395 (Prokaryotes > Bacteria > Alphaproteobacteria > Phaeobacter)
Derived from the reference map by orthology, which does not show that the pathway is active here.

Reaction sequence 1:
Step 1: L-Tyrosine <=> 3-(4-Hydroxyphenyl)pyruvate. L-Tyrosine + 2-Oxoglutarate <=> 3-(4-Hydroxyphenyl)pyruvate + L-Glutamate (R00734, EC 2.6.1.1, 2.6.1.9). Catalysed by aspartate aminotransferase: aatA (PGA1_c21250); aspartate aminotransferase: tyrB (PGA1_c29420); histidinol-phosphate aminotransferase: PGA1_c23930, hisC (PGA1_c25240).
Step 2: 3-(4-Hydroxyphenyl)pyruvate => Homogentisate. 3-(4-Hydroxyphenyl)pyruvate + Oxygen <=> Homogentisate + CO2 (R02521, EC 1.13.11.27). Catalysed by 4-hydroxyphenylpyruvate dioxygenase: hpd (PGA1_c07610).
Step 3: Homogentisate => 4-Maleylacetoacetate. Homogentisate + Oxygen <=> 4-Maleylacetoacetate (R02519, EC 1.13.11.5). Catalysed by homogentisate 1,2-dioxygenase: hmgA (PGA1_c00440).
Step 4: 4-Maleylacetoacetate <=> 4-Fumarylacetoacetate (R03181, EC 5.2.1.2). Catalysed by maleylacetoacetate isomerase: PGA1_c00380.
Step 5: 4-Fumarylacetoacetate => Acetoacetate + Fumarate. Acetoacetate + Fumarate <=> 4-Fumarylacetoacetate + H2O (R01364, EC 3.7.1.2). Catalysed by fumarylacetoacetase: fah (PGA1_c00430).

Further reactions:
  2-Hydroxy-5-carboxymethylmuconate semialdehyde <=> 5-Carboxymethyl-2-hydroxymuconate. 2-Hydroxy-5-carboxymethylmuconate semialdehyde + NAD+ + H2O <=> 5-Carboxymethyl-2-hydroxymuconate + NADH + H+ (R04418, EC 1.2.1.60). Catalysed by 5-carboxymethyl-2-hydroxymuconic-semialdehyde dehydrogenase: hpcC (PGA1_c32220).
  5-Carboxymethyl-2-hydroxymuconate <=> 5-Carboxy-2-oxohept-3-enedioate (R04379, EC 5.3.3.10). Catalysed by 5-carboxymethyl-2-hydroxymuconate isomerase: PGA1_c32230.
  3,4-Dihydroxy-L-phenylalanine => Dopamine. 3,4-Dihydroxy-L-phenylalanine <=> Dopamine + CO2 (R02080, EC 4.1.1.28). Catalysed by aromatic-L-amino-acid/L-tryptophan decarboxylase: PGA1_c21340, PGA1_c31390.
  L-Tyrosine => Tyramine. L-Tyrosine <=> Tyramine + CO2 (R00736, EC 4.1.1.28). Catalysed by aromatic-L-amino-acid/L-tryptophan decarboxylase: PGA1_c21340, PGA1_c31390.
  3-Fumarylpyruvate => Pyruvate + Fumarate. 3-Fumarylpyruvate + H2O <=> Fumarate + Pyruvate (R01085, EC 3.7.1.20). Catalysed by fumarylpyruvate hydrolase: PGA1_c33930.
  2-Hydroxyhepta-2,4-dienedioate => 2,4-Dihydroxyhept-2-enedioate. 2-Hydroxyhepta-2,4-dienedioate + H2O <=> 2,4-Dihydroxyhept-2-enedioate (R06897, EC 4.2.1.-). Catalysed by 2-oxo-hept-3-ene-1,7-dioate hydratase: hpcG (PGA1_c32190).
  2,4-Dihydroxyhept-2-enedioate => Succinate semialdehyde. Succinate semialdehyde + Pyruvate <=> 2,4-Dihydroxyhept-2-enedioate (R01647, EC 4.1.2.52). Catalysed by 4-hydroxy-2-oxoheptanedioate aldolase: bphF (PGA1_c19370), hpcH (PGA1_c31400).
  Succinate semialdehyde => Succinate. Succinate semialdehyde + NAD+ + H2O <=> Succinate + NADH + H+ (R00713, EC 1.2.1.16). Catalysed by succinate-semialdehyde dehydrogenase / glutarate-semialdehyde dehydrogenase: gabD (PGA1_262p00540), gabD2 (PGA1_c23170), gabD4 (PGA1_c29650).
  Succinate semialdehyde => Succinate. Succinate semialdehyde + NADP+ + H2O <=> Succinate + NADPH + H+ (R00714, EC 1.2.1.16, 1.2.1.79). Catalysed by succinate-semialdehyde dehydrogenase / glutarate-semialdehyde dehydrogenase: gabD, gabD2, gabD4.
  2-Oxohept-3-enedioate => 2,4-Dihydroxyhept-2-enedioate. 2-Oxohept-3-enedioate + H2O <=> 2,4-Dihydroxyhept-2-enedioate (R04132, EC 4.2.1.-). Catalysed by 2-oxo-hept-3-ene-1,7-dioate hydratase: hpcG.
  3,4-Dihydroxyphenylethyleneglycol <=> 3,4-Dihydroxymandelaldehyde. 3,4-Dihydroxyphenylethyleneglycol + NAD+ <=> 3,4-Dihydroxymandelaldehyde + NADH + H+ (R04880, EC 1.1.1.1). Catalysed by S-(hydroxymethyl)glutathione dehydrogenase / alcohol dehydrogenase: frmA (PGA1_c02510).

This pathway is Tyrosine metabolism - Phaeobacter inhibens DSM 17395.
KEGG pathway pga00350
Class: Metabolism > Amino acid metabolism
